# Photosynthesis > photophosphorylation > ATP synthase complex > peripheral CF1 subcomplex > subunit gamma

Organism: Carica papaya
Source: MapMan bin assignment (PLAZA 5.0)

Genes assigned to this bin (2):
- Cpa.g.sc12.299
- Cpa.g.sc152.16

Identifier: 1.1.9.2.3
Parent bin: Photosynthesis > photophosphorylation > ATP synthase complex > peripheral CF1 subcomplex
